Organism: Mycobacterium adipatum. Proteins placed by automatic annotation (unreviewed entries).

Sub-pathway: XMP from IMP
Step 1 of 1: IMP dehydrogenase (EC 1.1.1.205). Genes: guaB (A7U43_08775, A0A172UK08)
  IMP + NAD(+) + H2O = XMP + NADH + H(+) [RHEA:11708]

Pathway: XMP biosynthesis via de novo pathway (purine metabolism) in Mycobacterium adipatum.
